Organism: Spirodela polyrhiza. PlantSEED functional roles with their genes and reactions; genes were assigned by protein similarity to curated Arabidopsis enzymes.

Glycerol-3-phosphate acyltransferase (EC 2.3.1.15)
  genes: Spipo7G0013300, Spipo6G0017900, Spipo30G0006700
  Glycerol-3-phosphate + Acyl-[acyl-carrier protein] <=> ACP + ACYL-SN-GLYCEROL-3P
  Glycerol-3-phosphate + Palmitoyl-CoA <=> CoA + 1-Palmitoylglycerol 3-phosphate
  Glycerol-3-phosphate + strcoa <=> CoA + 1-octadecanoyl-sn-glycerol 3-phosphate
1-acyl-sn-glycerol-3-phosphate acyltransferase (EC 2.3.1.51)
  genes: Spipo16G0022500, Spipo7G0051900, Spipo4G0068200, Spipo24G0001100, Spipo3G0111400, Spipo24G0004600, Spipo6G0030100, Spipo5G0035000
  Acyl-[acyl-carrier protein] + ACYL-SN-GLYCEROL-3P <=> ACP + L-PHOSPHATIDATE
  Palmitoyl-CoA + 1-Palmitoylglycerol 3-phosphate <=> CoA + dipalmitoyl phosphatidate
Phospholipid:diacylglycerol acyltransferase (EC 2.3.1.158)
  genes: Spipo20G0011900, Spipo0G0156700, Spipo17G0017700
  1,2-Diacyl-sn-glycerol + Lecithin <=> 2-Lysophosphatidylcholines + Triacylglycerols
Phosphatidate phosphatase (EC 3.1.3.4)
  genes: Spipo19G0026800, Spipo19G0026700, Spipo14G0041600, Spipo2G0062800
  H2O + dipalmitoyl phosphatidate => Phosphate + 1,2-dipalmitoylglycerol
Diacylglycerol O-acyltransferase (EC 2.3.1.20)
  genes: Spipo0G0072200, Spipo0G0145600, Spipo21G0027500, Spipo3G0079500, Spipo28G0006400, Spipo5G0061000
  Butyryl-CoA + 1,2-dibutyrin <=> CoA + Tributyrin

PlantSEED subsystem: Triacylglycerol metabolism.
Class: Lipids
MetaCyc pathways covered: diacylglycerol and triacylglycerol biosynthesis